# Lipid metabolism > sphingolipid biosynthesis > glycosylinositol phosphorylceramide (GIPC) biosynthesis > GIPC N-acetylglucosamine transferase (GINT1)

Organism: Anthoceros agrestis
Source: MapMan bin assignment (PLAZA 5.0)

Genes assigned to this bin (1):
- AagrBONN_evm.TU.Sc2ySwM_368.1503

Identifier: 5.4.14.4
Parent bin: Lipid metabolism > sphingolipid biosynthesis > glycosylinositol phosphorylceramide (GIPC) biosynthesis
